A KEGG organism pathway
Organism: Mycolicibacterium sediminis (Prokaryotes > Bacteria > Actinomycetota > Mycolicibacterium)
Derived from the reference map by orthology, which does not show that the pathway is active here.

## Reactions
N-Monomethyl-2-aminoethylphosphonate => Phosphonoacetaldehyde. N-Monomethyl-2-aminoethylphosphonate + Oxygen + H2O <=> Phosphonoacetaldehyde + Methylamine + Hydrogen peroxide (R13384, EC 1.5.3.27). Catalysed by 2-(methylaminoethyl)phosphonate oxidase: MSEDJ_15230.
2-Aminoethylphosphonate => Phosphonoacetaldehyde. 2-Aminoethylphosphonate + Oxygen + H2O <=> Phosphonoacetaldehyde + Ammonia + Hydrogen peroxide (R13389, EC 1.5.3.27). Catalysed by 2-(methylaminoethyl)phosphonate oxidase: MSEDJ_15230.

The pathway described above: Phosphonate and phosphinate metabolism - Mycolicibacterium sediminis
KEGG pathway msei00440
Class: Metabolism > Metabolism of other amino acids
